L-homocysteine biosynthesis in Halococcoides cellulosivorans

Class: Amino-acid biosynthesis. Proteins placed by automatic annotation (unreviewed entries).

Sub-pathway: L-homocysteine from S-adenosyl-L-homocysteine
Step 1 of 1: adenosylhomocysteinase (EC 3.13.2.1). Genes: ahcY (HARCEL1_04665, A0A2R4WZT9)
  S-adenosyl-L-homocysteine + H2O = L-homocysteine + adenosine [RHEA:21708]
